Organism: Georgenia muralis. Proteins placed by automatic annotation (unreviewed entries).

Member: pyridoxal 5'-phosphate synthase (glutamine hydrolyzing) (EC 4.3.3.6). Genes: pdxS (EDD32_3039, A0A3N4ZSQ7)
  aldehydo-D-ribose 5-phosphate + D-glyceraldehyde 3-phosphate + L-glutamine = pyridoxal 5'-phosphate + L-glutamate + phosphate + 3 H2O + H(+) [RHEA:31507]
Member: pyridoxal 5'-phosphate synthase (glutamine hydrolyzing) (EC 4.3.3.6); glutaminase (EC 3.5.1.2). Genes: pdxT (EDD32_3037, A0A3N4ZB95)
  aldehydo-D-ribose 5-phosphate + D-glyceraldehyde 3-phosphate + L-glutamine = pyridoxal 5'-phosphate + L-glutamate + phosphate + 3 H2O + H(+) [RHEA:31507]
  L-glutamine + H2O = L-glutamate + NH4(+) [RHEA:15889]

Pathway: pyridoxal 5'-phosphate biosynthesis (cofactor biosynthesis) in Georgenia muralis.
